FMN biosynthesis in Haloplanus vescus

Class: Cofactor biosynthesis. Proteins placed by automatic annotation (unreviewed entries).

Sub-pathway: FMN from riboflavin (CTP route)
Step 1 of 1: CTP-dependent riboflavin kinase (EC 2.7.1.161). Genes: SAMN04488065_1458 (A0A1H3XAT9)
  riboflavin + CTP = CDP + FMN + H(+) [RHEA:25021]
